Pathway: Pyruvate metabolism - Olsenella uli
KEGG pathway ols00620
Organism: Olsenella uli (Prokaryotes > Bacteria > Actinomycetota > Olsenella)
The steps and any description are KEGG's general ones. This genome's genes are matched to them by orthology.
Class: Metabolism > Carbohydrate metabolism

Phosphate acetyltransferase-acetate kinase pathway, acetyl-CoA => acetate (module M00579, complete in this genome)
(1) Acetyl-CoA <=> Acetyl phosphate. Acetyl-CoA + Orthophosphate <=> CoA + Acetyl phosphate (R00230, EC 2.3.1.8). Catalysed by phosphate acetyltransferase: Olsu_0827, Olsu_1014, Olsu_0526.
(2) Acetyl phosphate <=> Acetate. ATP + Acetate <=> ADP + Acetyl phosphate (R00315, EC 2.7.2.1). Catalysed by acetate kinase: Olsu_0816.

C4-dicarboxylic acid cycle, NADP - malic enzyme type (module M00172, partly present)
(1) Phosphoenolpyruvate => Oxaloacetate. Orthophosphate + Oxaloacetate <=> H2O + Phosphoenolpyruvate + CO2 (R00345, EC 4.1.1.31). Catalysed by phosphoenolpyruvate carboxylase: Olsu_1361.
(2) Oxaloacetate <=> (S)-Malate. Reaction R00343. No gene is listed for this step.
(3) (S)-Malate <=> Pyruvate + CO2. Reaction R00216. No gene is listed for this step.
(4) Pyruvate <=> Phosphoenolpyruvate. ATP + Pyruvate + Orthophosphate <=> AMP + Phosphoenolpyruvate + Diphosphate (R00206, EC 2.7.9.1). Catalysed by pyruvate, orthophosphate dikinase: Olsu_0883.

Further reactions
* Pyruvate <=> Acetyl-CoA. 2 Reduced ferredoxin + Acetyl-CoA + CO2 + 2 H+ <=> 2 Oxidized ferredoxin + Pyruvate + CoA (R01196, EC 1.2.7.1). Catalysed by pyruvate-ferredoxin/flavodoxin oxidoreductase: Olsu_0499.
* Pyruvate <=> Acetyl-CoA. Pyruvate + CoA + Oxidized flavodoxin <=> Acetyl-CoA + CO2 + Reduced flavodoxin (R10866, EC 1.2.8.1). Catalysed by pyruvate-ferredoxin/flavodoxin oxidoreductase: Olsu_0499.
* Phosphoenolpyruvate => Pyruvate. ATP + Pyruvate <=> ADP + Phosphoenolpyruvate (R00200, EC 2.7.1.40). Catalysed by pyruvate kinase: Olsu_0549.
* Acetyl phosphate => Acetate. Acetyl phosphate + H2O <=> Acetate + Orthophosphate (R00317, EC 3.6.1.7). Catalysed by acylphosphatase: Olsu_0569.
* Acetyl-CoA + Formate <=> Pyruvate. Acetyl-CoA + Formate <=> CoA + Pyruvate (R00212, EC 2.3.1.54). Catalysed by formate C-acetyltransferase: Olsu_0297.
* (S)-Malate <=> Pyruvate. (S)-Malate + NAD+ <=> Pyruvate + CO2 + NADH + H+ (R00214, EC 1.1.1.38). Catalysed by malate dehydrogenase (oxaloacetate-decarboxylating): Olsu_0379.
* Acetyl-CoA => alpha-Isopropylmalate. alpha-Isopropylmalate + CoA <=> Acetyl-CoA + 3-Methyl-2-oxobutanoic acid + H2O (R01213, EC 2.3.3.13). Catalysed by 2-isopropylmalate synthase: Olsu_1545.
* (R)-Lactate <=> Pyruvate. (R)-Lactate + NAD+ <=> Pyruvate + NADH + H+ (R00704, EC 1.1.1.28). Catalysed by D-lactate dehydrogenase: Olsu_0550.
* Oxaloacetate <=> Phosphoenolpyruvate. ATP + Oxaloacetate <=> ADP + Phosphoenolpyruvate + CO2 (R00341, EC 4.1.1.49). Catalysed by phosphoenolpyruvate carboxykinase (ATP): Olsu_0824.
* Phosphoenolpyruvate => Pyruvate. Nucleoside triphosphate + Pyruvate <=> NDP + Phosphoenolpyruvate (R02320, EC 2.7.1.40). Catalysed by pyruvate kinase: Olsu_0549.
* (S)-Malate <=> Fumarate. (S)-Malate <=> Fumarate + H2O (R01082, EC 4.2.1.2). Catalysed by fumarate hydratase, class II: Olsu_0380.
* (S)-Lactate <=> Pyruvate. (S)-Lactate + NAD+ <=> Pyruvate + NADH + H+ (R00703, EC 1.1.1.27). Catalysed by L-lactate dehydrogenase: Olsu_0043.
* Acetaldehyde <=> Acetyl-CoA. Acetaldehyde + CoA + NAD+ <=> Acetyl-CoA + NADH + H+ (R00228, EC 1.2.1.10). Catalysed by acetaldehyde dehydrogenase (acetylating): Olsu_0316; acetaldehyde dehydrogenase / alcohol dehydrogenase: Olsu_0802.
* Ethanol <=> Acetaldehyde. Ethanol + NAD+ <=> Acetaldehyde + NADH + H+ (R00754, EC 1.1.1.1). Catalysed by acetaldehyde dehydrogenase / alcohol dehydrogenase: Olsu_0802.
* (R)-S-Lactoylglutathione => (R)-Lactate. (R)-S-Lactoylglutathione + H2O <=> Glutathione + (R)-Lactate (R01736, EC 3.1.2.6). Catalysed by hydroxyacylglutathione hydrolase: Olsu_0737.
* (R)-S-Lactoylglutathione <=> Methylglyoxal. (R)-S-Lactoylglutathione <=> Glutathione + Methylglyoxal (R02530, EC 4.4.1.5). Catalysed by lactoylglutathione lyase: Olsu_1180.

Modules complete in this genome
* Phosphate acetyltransferase-acetate kinase pathway, acetyl-CoA => acetate (M00579)
* Pyruvate oxidation, pyruvate => acetyl-CoA (M00307)
